Organism: Quiscalus mexicanus. Proteins placed by automatic annotation (unreviewed entries).

Member: phosphatidylinositol N-acetylglucosaminyltransferase (EC 2.4.1.198). Genes: Piga (QUIMEX_R04607, A0A7L2FLG0)
  a 1,2-diacyl-sn-glycero-3-phospho-(1D-myo-inositol) + UDP-N-acetyl-alpha-D-glucosamine = a 6-(N-acetyl-alpha-D-glucosaminyl)-1-(1,2-diacyl-sn-glycero-3-phospho)-1D-myo-inositol + UDP + H(+) [RHEA:14789]
Other members. Genes: Pigh (QUIMEX_R04140, A0A7L2ETG0), Pigw (QUIMEX_R07923, A0A7L2EUX2), Pigo (QUIMEX_R08093, A0A7L2EWX8), Pigf (QUIMEX_R08235, A0A7L2F020), Pigk (QUIMEX_R11074, A0A7L2F4A8), Pigs (QUIMEX_R12870, A0A7L2F8Q5), Pigu (QUIMEX_R12103, A0A7L2FA28), Pigg (QUIMEX_R13993, A0A7L2FAV2), Pigl (QUIMEX_R08683, A0A7L2FC80), Pign (QUIMEX_R04288, A0A7L2FHZ9), Pigx (QUIMEX_R04334, A0A7L2FJW5), Pigp (QUIMEX_R13801, A0A7L2FVJ1), Pigv (QUIMEX_R01085, A0A7L2FXR0)

Pathway: glycosylphosphatidylinositol-anchor biosynthesis (glycolipid biosynthesis) in Quiscalus mexicanus.
